A KEGG organism pathway
Organism: Raoultibacter timonensis (Prokaryotes > Bacteria > Actinomycetota > Raoultibacter)
The steps and any description are KEGG's general ones. This genome's genes are matched to them by orthology.

Reactions
- Nicotinate D-ribonucleotide <=> Deamino-NAD+. ATP + Nicotinate D-ribonucleotide <=> Diphosphate + Deamino-NAD+ (R03005, EC 2.7.7.18). Catalysed by nicotinate-nucleotide adenylyltransferase: nadD (CE91St31_13620).
- Nicotinate D-ribonucleotide <=> Nicotinate. Nicotinate D-ribonucleotide + Diphosphate + ADP + Orthophosphate <=> Nicotinate + 5-Phospho-alpha-D-ribose 1-diphosphate + ATP + H2O + H+ (R01724, EC 6.3.4.21). Catalysed by nicotinate phosphoribosyltransferase: CE91St31_12410.
- Nicotinate D-ribonucleotide => Nicotinate D-ribonucleoside. Nicotinate D-ribonucleotide + H2O <=> Nicotinate D-ribonucleoside + Orthophosphate (R03346, EC 3.1.3.5). Catalysed by 5'-nucleotidase / UDP-sugar diphosphatase: CE91St31_30680.
- Nicotinate D-ribonucleoside <=> Nicotinate. Nicotinate D-ribonucleoside + Orthophosphate <=> Nicotinate + alpha-D-Ribose 1-phosphate + H+ (R02295, EC 2.4.2.1). Catalysed by purine-nucleoside phosphorylase: pnp_2 (CE91St31_18920).
- Nicotinamide D-ribonucleotide <=> NAD+. ATP + Nicotinamide D-ribonucleotide <=> Diphosphate + NAD+ (R00137, EC 2.7.7.18). Catalysed by nicotinate-nucleotide adenylyltransferase: nadD.
- NAD+ => NADP+. ATP + NAD+ <=> ADP + NADP+ (R00104, EC 2.7.1.23). Catalysed by NAD+ kinase: ppnK (CE91St31_21010).
- NAD+ => Nicotinamide. NAD+ + Histone N6-acetyl-L-lysine + H2O <=> Nicotinamide + Histone-L-lysine + O-Acetyl-ADP-ribose + H+ (R10633, EC 2.3.1.286). Catalysed by NAD-dependent protein deacetylase/lipoamidase: cobB (CE91St31_28870).
- NAD+ => Nicotinamide. NAD+ + Protein N6-acetyl-L-lysine + H2O <=> Nicotinamide + Protein lysine + O-Acetyl-ADP-ribose + H+ (R10634, EC 2.3.1.286). Catalysed by NAD-dependent protein deacetylase/lipoamidase: cobB.
- Nicotinamide D-ribonucleotide => Nicotinamide-beta-riboside. Nicotinamide D-ribonucleotide + H2O <=> Nicotinamide-beta-riboside + Orthophosphate (R02323, EC 3.1.3.5). Catalysed by 5'-nucleotidase / UDP-sugar diphosphatase: CE91St31_30680.
- Nicotinamide-beta-riboside <=> Nicotinamide. Nicotinamide-beta-riboside + Orthophosphate <=> Nicotinamide + alpha-D-Ribose 1-phosphate (R02294, EC 2.4.2.1). Catalysed by purine-nucleoside phosphorylase: pnp_2.

The pathway described above: Nicotinate and nicotinamide metabolism - Raoultibacter timonensis
KEGG pathway rts00760
Class: Metabolism > Metabolism of cofactors and vitamins
